Lipopolysaccharide biosynthesis in Pseudoduganella namucuonensis

Class: Bacterial outer membrane biogenesis. Proteins placed by automatic annotation (unreviewed entries).

Member: 3-deoxy-8-phosphooctulonate synthase (EC 2.5.1.55). Genes: kdsA (SAMN05216552_10882, A0A1I7M7X2)
  D-arabinose 5-phosphate + phosphoenolpyruvate + H2O = 3-deoxy-alpha-D-manno-2-octulosonate-8-phosphate + phosphate [RHEA:14053]
